EMBL GEMs Lactobacillus collinoides DSM 20515 JCM 1123: Histidine metabolism
Organism: Lactobacillus collinoides DSM 20515 JCM 1123
10 reactions and 12 genes.
The model file names no subsystems; reactions are grouped by the subsystem or pathway that their identifiers have in BiGG, VMH, KEGG or MetaCyc, so a group may be only a fragment of its pathway.

1. Allantoate amidinohydrolase  reversible, EC 3.5.3.4
   Allantoate + H2O ⇌ (-)-Ureidoglycolate + Urea  (cytosol)
   Genes: WP_054759112.1

2. Histidinol-phosphatase, EC 3.1.3.15
   H2O + L-Histidinol phosphate → L-Histidinol + Phosphate  (cytosol)
   Genes: WP_054761652.1 or WP_056987243.1

3. Histidinol dehydrogenase, EC 1.1.1.23
   H2O + L-Histidinol + 2 Nicotinamide adenine dinucleotide → 3 H+ + L-Histidine + 2 Nicotinamide adenine dinucleotide - reduced  (cytosol)
   Genes: WP_054761607.1

4. Phosphoribosylpyrophosphate synthetase, EC 2.7.6.1
   ATP + Alpha-D-Ribose 5-phosphate ⇌ AMP + H+ + 5-Phospho-alpha-D-ribose 1-diphosphate  (cytosol)
   Genes: WP_054760688.1 or WP_056996725.1

5. ATP phosphoribosyltransferase, EC 2.4.2.17
   ATP + 5-Phospho-alpha-D-ribose 1-diphosphate → Diphosphate + 1-(5-Phosphoribosyl)-ATP  (cytosol)
   Genes: WP_054761605.1

6. Phosphoribosyl-ATP pyrophosphatase, EC 3.6.1.31
   H2O + 1-(5-Phosphoribosyl)-ATP → H+ + Diphosphate + 1-(5-Phosphoribosyl)-AMP  (cytosol)
   Genes: WP_054761612.1 or WP_054761614.1

7. Phosphoribosyl-AMP cyclohydrolase, EC 3.5.4.19
   H2O + 1-(5-Phosphoribosyl)-AMP → 1-(5-Phosphoribosyl)-5-[(5-phosphoribosylamino)methylideneamino]imidazole-4-carboxamide  (cytosol)
   Genes: WP_054761612.1

8. 1-(5-phosphoribosyl)-5-[(5-phosphoribosylamino)methylideneamino)imidazole-4-carboxamide isomerase, EC 5.3.1.16
   1-(5-Phosphoribosyl)-5-[(5-phosphoribosylamino)methylideneamino]imidazole-4-carboxamide ⇌ 5-[(5-phospho-1-deoxyribulos-1-ylamino)methylideneamino]-1-(5-phosphoribosyl)imidazole-4-carboxamide  (cytosol)
   Genes: WP_056997016.1

9. Imidazole-glycerol-3-phosphate synthase, EC 4.1.3.-
   L-Glutamine + 5-[(5-phospho-1-deoxyribulos-1-ylamino)methylideneamino]-1-(5-phosphoribosyl)imidazole-4-carboxamide → 5-Amino-1-(5-Phospho-D-ribosyl)imidazole-4-carboxamide + D-erythro-1-(Imidazol-4-yl)glycerol 3-phosphate + L-Glutamate + H+  (cytosol)
   Genes: WP_054761611.1 or (WP_054761609.1 and WP_054761611.1)

10. Imidazoleglycerol-phosphate dehydratase, EC 4.2.1.19
   D-erythro-1-(Imidazol-4-yl)glycerol 3-phosphate → H2O + 3-(Imidazol-4-yl)-2-oxopropyl phosphate  (cytosol)
   Genes: WP_056987243.1

Genes: WP_054759112.1, WP_054761605.1, WP_054761607.1, WP_054761652.1, WP_056987243.1, WP_054761611.1, WP_054761609.1, WP_054761612.1, WP_054761614.1, WP_056997016.1, WP_054760688.1, WP_056996725.1